# Chromatin organisation > chromatin structure > DNA wrapping > histone (H2A)

Organism: Salvia bowleyana
Source: MapMan bin assignment (PLAZA 5.0)

Genes assigned to this bin (14):
- SalBow1G3381
- SalBow2G2163
- SalBow3G3843
- SalBow3G4333
- SalBow3G4403
- SalBow4G0751
- SalBow4G1847
- SalBow4G2154
- SalBow7G0283
- SalBow8G0701
- SalBow8G1474
- SalBow8G1748
- SalBow8G4449
- SalBow8G5456

Identifier: 12.1.1.1
Parent bin: Chromatin organisation > chromatin structure > DNA wrapping
